MapMan bin: Solute transport > channels > MIP family > plasma membrane intrinsic protein (PIP)
Species: Setaria italica
Database: MapMan bin assignment (PLAZA 5.0)
Identifier: 24.3.1.2
Parent bin: Solute transport > channels > MIP family

Genes assigned to this bin (12):
Seita.1G241900, Seita.1G264900, Seita.1G372300, Seita.2G123000, Seita.2G123200, Seita.2G123300, Seita.2G291500, Seita.4G089800, Seita.7G170200, Seita.7G196700, Seita.9G219400, Seita.9G268100
